Glutathione biosynthesis in Noviherbaspirillum autotrophicum

Class: Sulfur metabolism. Proteins placed by automatic annotation (unreviewed entries).

Sub-pathway: glutathione from L-cysteine and L-glutamate
Step 2 of 2: glutathione synthase (EC 6.3.2.3). Genes: gshB (TSA66_22895, A0A0C2BP32)
  gamma-L-glutamyl-L-cysteine + glycine + ATP = glutathione + ADP + phosphate + H(+) [RHEA:13557]
